D-serine degradation

Organism: Zea mays Oh43
Source: MaizeGDB_E2P2_Oh43 E2P2 pathway table (computationally predicted pathway/genome database)

Identifier: PWY0-1535
Pathway class: D-Amino Acid Degradation
Linked pathways: D-serine -> serine racemization
Evidence in the reference record: experimental

Steps:
1. D-serine => 2-aminoprop-2-enoate + H2O (RXN-15581)
   no enzyme is linked to this step in the database
2. 2-aminoprop-2-enoate => 2-iminopropanoate (RXN-15124; spontaneous)
3. 2-iminopropanoate + H2O => pyruvate + ammonium (EC 3.5.99.10; RXN-15127; spontaneous)
   enzyme: 2-iminobutanoate/2-iminopropanoate deaminase, encoded by Zm00039ab329490

Genes (1): Zm00039ab329490
